EMBL GEMs Leptospira interrogans serovar Lai str 56601: Valine, leucine and isoleucine degradation
Organism: Leptospira interrogans serovar Lai str 56601
3 reactions and 4 genes.
The model file names no subsystems; reactions are grouped by the subsystem or pathway that their identifiers have in BiGG, VMH, KEGG or MetaCyc, so a group may be only a fragment of its pathway.

1. 2 Methylprop 2 enoyl CoA  2 Methylbut 2 enoyl CoA (ECOAH9ir), EC 4.2.1.17
   H2O + Trans-2-Methylbut-2-enoyl-CoA <-> (S)-3-Hydroxy-2-methylbutyryl-CoA  (cytosol)
   Genes: NP_710254.1 or NP_712446.1

2. 3 hydroxyacyl CoA dehydrogenase  2 Methylacetoacetyl CoA (HACD9), EC 1.1.1.35
   NAD+ + (S)-3-Hydroxy-2-methylbutyryl-CoA <-> H+ + NADH + 2-Methyl-3-acetoacetyl-CoA  (cytosol)
   Genes: NP_714318.1

3. 2-Methylacetyl-CoA thiolase (MACCOAT), EC 2.3.1.9
   CoA + 2-Methyl-3-acetoacetyl-CoA -> Acetyl-CoA + Propanoyl-CoA  (cytosol)
   Genes: NP_710638.1

Genes: NP_710254.1, NP_712446.1, NP_714318.1, NP_710638.1